A KEGG organism pathway
Organism: Nonlabens sp. MB-3u-79 (Prokaryotes > Bacteria > Bacteroidota > Nonlabens)
Genes are placed on KEGG's reference pathway by orthology. The organism may not use every step.

Reactions:
- Benzonitrile => Benzoate. Benzonitrile + 2 H2O <=> Benzoate + Ammonia (R05591, EC 3.5.5.1). Catalysed by nitrilase: CW736_02280.
- Benzamide => Benzoate. Benzamide + H2O <=> Benzoate + Ammonia (R05590, EC 3.5.1.4). Catalysed by amidase: CW736_00700.

This pathway is Aminobenzoate degradation - Nonlabens sp. MB-3u-79.
KEGG pathway nob00627
Class: Metabolism > Xenobiotics biodegradation and metabolism
